AMP biosynthesis via salvage pathway in Sphingomonas naasensis

Class: Purine metabolism. Proteins placed by automatic annotation (unreviewed entries).

Sub-pathway: AMP from ADP
Step 1 of 1: adenylate kinase (EC 2.7.4.3). Genes: adk (E5A74_16975, A0A4S1W8V9)
  AMP + ATP = 2 ADP [RHEA:12973]

Sub-pathway: AMP from adenine
Step 1 of 1: adenine phosphoribosyltransferase (EC 2.4.2.7). Genes: apt (E5A74_20490, A0A4S1W397)
  AMP + diphosphate = 5-phospho-alpha-D-ribose 1-diphosphate + adenine [RHEA:16609]
